adenine and adenosine salvage III

Organism: Streptococcus thermophilus CBC-S77
Source: Streptococcus_thermophilus_CBC_S77_PGDB PathoLogic 1.0 (computationally predicted pathway/genome database)

Identifier: PWY-6609
Synonyms: adenosine nucleotides salvage III
Pathway class: Adenine and Adenosine Salvage
Linked pathways: IMP -> superpathway of guanosine nucleotides de novo biosynthesis II -> superpathway of adenosine nucleotides de novo biosynthesis II
Evidence: computational

Steps:
1. adenine + α-D-ribose-1-phosphate <=> adenosine + phosphate (EC 2.4.2.1; ADENPHOSPHOR-RXN)
   enzyme: Purine nucleoside phosphorylase DeoD-type, encoded by deoD_1 (NDNNOAAD_00247), deoD_3 (NDNNOAAD_01265), deoD_2 (NDNNOAAD_00414)
2. adenosine + H2O + H+ => inosine + ammonium (EC 3.5.4.4; ADENODEAMIN-RXN)
   enzyme: Adenosine deaminase, encoded by add (NDNNOAAD_00457)
3. inosine + phosphate <=> hypoxanthine + α-D-ribose-1-phosphate (EC 2.4.2.1; INOPHOSPHOR-RXN)
   enzyme: Purine nucleoside phosphorylase DeoD-type, encoded by deoD_3 (NDNNOAAD_01265), deoD_2 (NDNNOAAD_00414), deoD_1 (NDNNOAAD_00247)
4. hypoxanthine + 5-phospho-α-D-ribose 1-diphosphate => IMP + diphosphate (EC 2.4.2.8; HYPOXANPRIBOSYLTRAN-RXN)
   enzyme: Hypoxanthine-guanine phosphoribosyltransferase, encoded by hpt (NDNNOAAD_00648)
   enzyme: Xanthine phosphoribosyltransferase, encoded by xpt (NDNNOAAD_01064)

Genes (6): deoD_1, deoD_3, deoD_2, add, hpt, xpt
